Organism: Secale cereale
Source: MapMan bin assignment (PLAZA 5.0)

Genes assigned to this bin (2):
- GWHGASIY032377
- GWHGASIY032379

MapMan bin: Protein biosynthesis > ribosome biogenesis > small ribosomal subunit (SSU) > SSU processome > pre-40S ribosomal subunit nuclear assembly > assembly factor (FAP7)
Identifier: 17.1.3.2.1.15
Parent bin: Protein biosynthesis > ribosome biogenesis > small ribosomal subunit (SSU) > SSU processome > pre-40S ribosomal subunit nuclear assembly
